MapMan bin: Protein modification > lipidation > glycophosphatidylinositol (GPI) anchor addition > GPI transamidase complex > component PIG-K
Species: Solanum lycopersicum
Database: MapMan bin assignment (MapMan store resource 539)
Identifier: 18.3.4.2.1
Parent bin: Protein modification > lipidation > glycophosphatidylinositol (GPI) anchor addition > GPI transamidase complex

Genes assigned to this bin (1):
- LOC101249586 (uncharacterized LOC101249586)
